Organism: Acinetobacter lanii. Proteins placed by automatic annotation (unreviewed entries).

Member: phosphoenolpyruvate carboxykinase (GTP) (EC 4.1.1.32). Genes: pckG (G8D99_04210, A0A6G8S2D7)
  oxaloacetate + GTP = phosphoenolpyruvate + GDP + CO2 [RHEA:10388]
Member: pyruvate, water dikinase (EC 2.7.9.2). Genes: ppsA (G8D99_05720, A0A6G8S3L2)
  pyruvate + ATP + H2O = phosphoenolpyruvate + AMP + phosphate + 2 H(+) [RHEA:11364]
Member: glucose-6-phosphate isomerase (EC 5.3.1.9). Genes: pgi (G8D99_14985, A0A6G8S7S0)
  alpha-D-glucose 6-phosphate = beta-D-fructose 6-phosphate [RHEA:11816]
Member: triose-phosphate isomerase (EC 5.3.1.1). Genes: tpiA (G8D99_13925, A0A6G8S7G8)
  D-glyceraldehyde 3-phosphate = dihydroxyacetone phosphate [RHEA:18585]

Pathway: gluconeogenesis (carbohydrate biosynthesis) in Acinetobacter lanii.
